Pathway: Nucleotide excision repair - Bacillus paranthracis
KEGG pathway bpan03420
Organism: Bacillus paranthracis (Prokaryotes > Bacteria > Bacilli > Bacillus)
The steps and any description are KEGG's general ones. This genome's genes are matched to them by orthology.
Only part of this genome's gene assignments is listed here.
Class: Genetic Information Processing > Replication and repair

[Genes]
ligA (NLJ82_01795): DNA ligase (NAD+) [K01972; EC 6.5.1.2]
polA (NLJ82_22435): DNA polymerase I [K02335; EC 2.7.7.7]
pcrA (NLJ82_01790): DNA helicase PcrA [K03657; EC 5.6.2.4]
NLJ82_05475: UvrD-helicase domain-containing protein [K03657; EC 5.6.2.4]
uvrA (NLJ82_25415): excinuclease ABC subunit A [K03701]
uvrB (NLJ82_25420): excinuclease ABC subunit B [K03702]
uvrC (NLJ82_22125): excinuclease ABC subunit C [K03703]
mfd (NLJ82_00300): transcription-repair coupling factor (superfamily II helicase) [K03723; EC 5.6.2.4]
